Galactose metabolism - Haloarcula taiwanensis
KEGG pathway hta00052
Organism: Haloarcula taiwanensis (Prokaryotes > Archaea > Methanobacteriota > Haloarcula)
Derived from the reference map by orthology, which does not show that the pathway is active here.
Class: Metabolism > Carbohydrate metabolism

## Reactions
  UDP-alpha-D-galactose <=> UDP-glucose. UDP-glucose <=> UDP-alpha-D-galactose (R00291, EC 5.1.3.2). Catalysed by UDP-glucose 4-epimerase: BVU17_05760, BVU17_07255, BVU17_16940.
  D-Galactonate => 2-Dehydro-3-deoxy-D-galactonate. D-Galactonate <=> 2-Dehydro-3-deoxy-D-galactonate + H2O (R03033, EC 4.2.1.140, 4.2.1.6). Catalysed by galactonate dehydratase: BVU17_01565, BVU17_17600; gluconate/galactonate dehydratase: BVU17_06220.
  2-Dehydro-3-deoxy-6-phospho-D-galactonate => D-Glyceraldehyde 3-phosphate. 2-Dehydro-3-deoxy-6-phospho-D-galactonate <=> Pyruvate + D-Glyceraldehyde 3-phosphate (R01064, EC 4.1.2.55). Catalysed by 2-dehydro-3-deoxy-phosphogluconate/2-dehydro-3-deoxy-6-phosphogalactonate aldolase: BVU17_01770.
  alpha-D-Glucose <=> alpha-D-Glucose 6-phosphate. ATP + alpha-D-Glucose <=> ADP + alpha-D-Glucose 6-phosphate (R01786, EC 2.7.1.2). Catalysed by glucokinase: BVU17_06120.
  Sucrose => D-Glucose + D-Fructose. Sucrose + H2O <=> D-Fructose + D-Glucose (R00801, EC 3.2.1.10, 3.2.1.26). Catalysed by oligo-1,6-glucosidase: BVU17_04725, BVU17_04730; beta-fructofuranosidase: BVU17_10015.
  Raffinose => Melibiose. Raffinose + H2O <=> Melibiose + D-Fructose (R02410, EC 3.2.1.26). Catalysed by beta-fructofuranosidase: BVU17_10015.
  Stachyose => D-Gal alpha 1->6D-Gal alpha 1->6D-Glucose. Stachyose + H2O <=> D-Gal alpha 1->6D-Gal alpha 1->6D-Glucose + D-Fructose (R03635, EC 3.2.1.26). Catalysed by beta-fructofuranosidase: BVU17_10015.
  D-Glucose 1-phosphate <=> alpha-D-Glucose 6-phosphate (R00959, EC 5.4.2.2). Catalysed by phosphomannomutase / phosphoglucomutase: BVU17_14350.

## Other genes on the map
  BVU17_16040: glucose-fructose oxidoreductase [K28892; EC 1.1.1.376]
  BVU17_06110: 2-keto-3-deoxygluconate kinase [K28886; EC 2.7.1.178, 2.7.1.58]
  BVU17_14470: 2-keto-3-deoxygluconate kinase [K28886; EC 2.7.1.178, 2.7.1.58]

## Modules complete in this genome
  Galactonate degradation, De Ley-Doudoroff pathway, galactonate => glycerate-3P (M00552)
